A KEGG organism pathway
Organism: Streptomyces solicamelliae (Prokaryotes > Bacteria > Actinomycetota > Streptomyces)
Genes are placed on KEGG's reference pathway by orthology. The organism may not use every step.

Reactions
L-Glutamate => gamma-L-Glutamyl-L-cysteine. ATP + L-Glutamate + L-Cysteine <=> ADP + Orthophosphate + gamma-L-Glutamyl-L-cysteine (R00894, EC 6.3.2.2). Catalysed by glutamate---cysteine ligase: egtA (ABZO31_30315); glutamate---cysteine ligase / carboxylate-amine ligase: ABZO31_29250, ABZO31_31545.
5-Oxoproline => L-Glutamate. ATP + 5-Oxoproline + 2 H2O <=> ADP + Orthophosphate + L-Glutamate (R00251, EC 3.5.2.9). Catalysed by 5-oxoprolinase (ATP-hydrolysing): ABZO31_04505; 5-oxoprolinase (ATP-hydrolysing) subunit A: ABZO31_04490.
Glutathione => Glutathione disulfide. Hydrogen peroxide + 2 Glutathione <=> Glutathione disulfide + 2 H2O (R00274, EC 1.11.1.9). Catalysed by glutathione peroxidase: ABZO31_03690.
Glutathione => Cys-Gly + L-Glutamate. Glutathione + H2O <=> Cys-Gly + L-Glutamate (R00494, EC 3.4.19.13). Catalysed by gamma-glutamyltranspeptidase / glutathione hydrolase: ggt (ABZO31_27070).
Cys-Gly => Glycine + L-Cysteine. Cys-Gly + H2O <=> L-Cysteine + Glycine (R00899, EC 3.4.11.1, 3.4.11.2). Catalysed by leucyl aminopeptidase: ABZO31_08660; aminopeptidase N: pepN (ABZO31_07620), pepN (ABZO31_10895), pepN (ABZO31_10950).
Glutathione + L-Amino acid => (5-L-Glutamyl)-L-amino acid + Cys-Gly. Glutathione + L-Amino acid <=> Cys-Gly + (5-L-Glutamyl)-L-amino acid (R01262, EC 2.3.2.2). Catalysed by gamma-glutamyltranspeptidase / glutathione hydrolase: ggt.
R-S-Glutathione => R-S-Cysteinylglycine + L-Glutamate. R-S-Glutathione + H2O <=> R-S-Cysteinylglycine + L-Glutamate (R03916, EC 2.3.2.2). Catalysed by gamma-glutamyltranspeptidase / glutathione hydrolase: ggt.
R-S-Cysteinylglycine => S-Substituted L-cysteine + Glycine. R-S-Cysteinylglycine + H2O <=> S-Substituted L-cysteine + Glycine (R04951, EC 3.4.11.1, 3.4.11.2). Catalysed by leucyl aminopeptidase: ABZO31_08660; aminopeptidase N: pepN.
NADP+ => NADPH. Isocitrate + NADP+ <=> 2-Oxoglutarate + CO2 + NADPH + H+ (R00267, EC 1.1.1.42). Catalysed by isocitrate dehydrogenase: ABZO31_02635.
NADP+ => NADPH. 6-Phospho-D-gluconate + NADP+ <=> D-Ribulose 5-phosphate + CO2 + NADPH + H+ (R01528, EC 1.1.1.44). Catalysed by 6-phosphogluconate dehydrogenase: gnd (ABZO31_16695).
NADP+ => NADPH. beta-D-Glucose 6-phosphate + NADP+ <=> D-Glucono-1,5-lactone 6-phosphate + NADPH + H+ (R02736, EC 1.1.1.363, 1.1.1.49). Catalysed by glucose-6-phosphate 1-dehydrogenase: zwf (ABZO31_07230).
Putrescine => Spermidine. S-Adenosylmethioninamine + Putrescine <=> 5'-Methylthioadenosine + Spermidine (R01920, EC 2.5.1.16). Catalysed by spermidine synthase: ABZO31_17815.
Cadaverine => Aminopropylcadaverine. S-Adenosylmethioninamine + Cadaverine <=> 5'-Methylthioadenosine + Aminopropylcadaverine (R08359, EC 2.5.1.16). Catalysed by spermidine synthase: ABZO31_17815.

This pathway is Glutathione metabolism - Streptomyces solicamelliae.
KEGG pathway ssoc00480
Class: Metabolism > Metabolism of other amino acids
